MapMan bin: Secondary metabolism > terpenoids > terpene biosynthesis > mono-/sesquiterpene-/diterpene synthase
Species: Brachypodium distachyon
Database: MapMan bin assignment (PLAZA 5.0)
Identifier: 9.1.4.2
Parent bin: Secondary metabolism > terpenoids > terpene biosynthesis

Genes assigned to this bin (17):
Bradi1g49245, Bradi1g62538, Bradi4g04965, Bradi4g04987, LOC100823591, LOC100826509, LOC100827547, LOC100831867, LOC100837490, LOC100837702, LOC100839060, LOC100839782, LOC100841139, LOC100841744, LOC100842044, LOC104583049, LOC104585494
